Pathway: RNA degradation - Thermotoga maritima MSB8
KEGG pathway tmm03018
Organism: Thermotoga maritima MSB8 (Prokaryotes > Bacteria > Thermotogota > Thermotoga)
Projected from a reference pathway through KEGG orthologs, so not all of it need apply to this organism.
Class: Genetic Information Processing > Folding, sorting and degradation

The correct processing, quality control and turnover of cellular RNA molecules are critical to many aspects in the expression of genetic information. In eukaryotes, two major pathways of mRNA decay exist and both pathways are initiated by poly(A) shortening of the mRNA. In the 5' to 3' pathway, this is followed by decapping which then permits the 5' to 3' exonucleolytic degradation of transcripts. In the 3' to 5' pathway, the exosome, a large multisubunit complex, plays a key role. The exosome exists in archaeal cells, too. In bacteria, endoribonuclease E, a key enzyme involved in RNA decay and processing, organizes a protein complex called degradosome. RNase E or R interacts with the phosphate-dependent exoribonuclease polynucleotide phosphorylase, DEAD-box helicases, and additional factors in the RNA-degrading complex.

Genes
Tmari_0879: Enolase [K01689; EC 4.2.1.11]
Tmari_1352: Polyribonucleotide nucleotidyltransferase [K00962; EC 2.7.7.8]
Tmari_0723: 3-to-5 exoribonuclease RNase R [K12573; EC 3.1.13.1]
Tmari_1478: Transcription termination factor Rho [K03628]
Tmari_1872: Hydrolase (HAD superfamily) [K18682; EC 3.1.-.-]
Tmari_0663: hypothetical protein [K12574; EC 3.1.-.-]
Tmari_0207: 6-phosphofructokinase [K00850; EC 2.7.1.11]
Tmari_0371: Chaperone protein DnaK [K04043]
Tmari_0502: Heat shock protein 60 family chaperone GroEL [K04077; EC 5.6.1.7]
Tmari_0523: RNA-binding protein Hfq [K03666]
